Organism: Streptomyces pratensis ATCC 33331. Proteins placed by automatic annotation (unreviewed entries).

Member: ribonucleoside-diphosphate reductase (EC 1.17.4.1). Genes: Sfla_2062 (A0A8D3WEJ5), Sfla_2063 (A0A8D4BB86)
  a 2'-deoxyribonucleoside 5'-diphosphate + [thioredoxin]-disulfide + H2O = a ribonucleoside 5'-diphosphate + [thioredoxin]-dithiol [RHEA:23252]

Pathway: DNA replication (genetic information processing) in Streptomyces pratensis ATCC 33331.
